A KEGG organism pathway
Organism: Pseudomonas fuscovaginae (Prokaryotes > Bacteria > other Gammaproteobacteria > Pseudomonas)
Genes are placed on KEGG's reference pathway by orthology. The organism may not use every step.
Only part of this genome's gene assignments is listed here.

Reactions:
- D-Glucose 1-phosphate => dTDP-glucose. dTTP + D-Glucose 1-phosphate <=> Diphosphate + dTDP-glucose (R02328, EC 2.7.7.24). Catalysed by glucose-1-phosphate thymidylyltransferase: rfbA (NLK61_11940).
- dTDP-glucose => dTDP-4-oxo-6-deoxy-D-glucose. dTDP-glucose <=> dTDP-4-oxo-6-deoxy-D-glucose + H2O (R06513, EC 4.2.1.46). Catalysed by dTDP-glucose 4,6-dehydratase: rfbB (NLK61_11935).

Name of this pathway: Acarbose and validamycin biosynthesis - Pseudomonas fuscovaginae
KEGG pathway pfuv00525
Class: Metabolism > Biosynthesis of other secondary metabolites
